DTTP biosynthesis in Vibrio thalassae

Class: Pyrimidine metabolism. Proteins placed by automatic annotation (unreviewed entries).

Member: thymidylate synthase (EC 2.1.1.45). Genes: thyA (VTH8203_00182, A0A240E8X3)
  dUMP + (6R)-5,10-methylene-5,6,7,8-tetrahydrofolate = 7,8-dihydrofolate + dTMP [RHEA:12104]
